alpha-Linolenic acid metabolism in Butyricimonas sp. Marseille-P4593 (metagenomic species pangenome msp_0117)
Subsystem of Gut microbiome atlas model msp_0117, a genome-scale metabolic model of Butyricimonas sp. Marseille-P4593 (metagenomic species pangenome msp_0117). It holds 3 reactions.
The model file names no subsystems; reactions are grouped by the subsystem or pathway that their identifiers have in BiGG, VMH, KEGG or MetaCyc, so a group may be only a fragment of its pathway.

- H2O + trans-2-Enoyl-OPC8-CoA -> 3-Hydroxy-OPC8-CoA in the cytosol. rxn07679 (EC 4.2.1.17, 4.2.1.74), no gene assigned.
- H2O + trans-2-Enoyl-OPC6-CoA -> 3-Hydroxy-OPC6-CoA in the cytosol. rxn07683 (EC 4.2.1.17, 4.2.1.74), no gene assigned.
- H2O + trans-2-Enoyl-OPC4-CoA -> 3-Hydroxy-OPC4-CoA in the cytosol. rxn07687 (EC 4.2.1.17, 4.2.1.74), no gene assigned.